Fatty acid biosynthesis - Flavobacteriaceae bacterium AU392
KEGG pathway fbq00061
Organism: Flavobacteriaceae bacterium AU392 (Prokaryotes > Bacteria > Bacteroidota > unclassified Flavobacteriaceae)
Derived from the reference map by orthology, which does not show that the pathway is active here.
Class: Metabolism > Lipid metabolism

[Fatty acid biosynthesis, elongation (module M00083, complete in this genome)]
1. Acetyl-[acyl-carrier protein] + Malonyl-[acyl-carrier protein] => Acetoacetyl-[acp]. Acetyl-[acyl-carrier protein] + Malonyl-[acyl-carrier protein] <=> Acetoacetyl-[acp] + CO2 + Acyl-carrier protein (R04355, EC 2.3.1.179). Catalysed by 3-oxoacyl-[acyl-carrier-protein] synthase II: D1817_01980, fabF (D1817_02190).
2. Acetoacetyl-[acp] <=> (3R)-3-Hydroxybutanoyl-[acyl-carrier protein]. (3R)-3-Hydroxybutanoyl-[acyl-carrier protein] + NADP+ <=> Acetoacetyl-[acp] + NADPH + H+ (R04533, EC 1.1.1.100). Catalysed by 3-oxoacyl-[acyl-carrier protein] reductase: fabG (D1817_08865), D1817_09300, D1817_09305, D1817_10200, D1817_12580.
3. (3R)-3-Hydroxybutanoyl-[acyl-carrier protein] <=> But-2-enoyl-[acyl-carrier protein]. (3R)-3-Hydroxybutanoyl-[acyl-carrier protein] <=> But-2-enoyl-[acyl-carrier protein] + H2O (R04428, EC 4.2.1.59). Catalysed by 3-hydroxyacyl-[acyl-carrier-protein] dehydratase: D1817_01975; UDP-3-O-[3-hydroxymyristoyl] N-acetylglucosamine deacetylase / 3-hydroxyacyl-[acyl-carrier-protein] dehydratase: D1817_08835.
4. But-2-enoyl-[acyl-carrier protein] <=> Butyryl-[acp]. Butyryl-[acp] + NAD+ <=> But-2-enoyl-[acyl-carrier protein] + NADH + H+ (R04429, EC 1.3.1.9). Catalysed by enoyl-[acyl-carrier protein] reductase I: D1817_11820; enoyl-[acyl-carrier protein] reductase II: D1817_06320. Alternatively: Butyryl-[acp] + NADP+ <=> But-2-enoyl-[acyl-carrier protein] + NADPH + H+ (R04430, EC 1.3.1.10, 1.3.1.104). Catalysed by enoyl-[acyl-carrier protein] reductase I: D1817_11820; enoyl-[acyl-carrier protein] reductase III: D1817_01970.
5. Butyryl-[acp] + Malonyl-[acyl-carrier protein] => 3-Oxohexanoyl-[acp]. Butyryl-[acp] + Malonyl-[acyl-carrier protein] <=> 3-Oxohexanoyl-[acp] + CO2 + Acyl-carrier protein (R04952, EC 2.3.1.179). Catalysed by 3-oxoacyl-[acyl-carrier-protein] synthase II: D1817_01980, fabF.
6. 3-Oxohexanoyl-[acp] <=> (3R)-3-Hydroxyhexanoyl-[acyl-carrier protein]. (3R)-3-Hydroxyhexanoyl-[acyl-carrier protein] + NADP+ <=> 3-Oxohexanoyl-[acp] + NADPH + H+ (R04953, EC 1.1.1.100). Catalysed by 3-oxoacyl-[acyl-carrier protein] reductase: fabG, D1817_09300, D1817_09305, D1817_10200, D1817_12580.
7. (3R)-3-Hydroxyhexanoyl-[acyl-carrier protein] <=> trans-Hex-2-enoyl-[acp]. (3R)-3-Hydroxyhexanoyl-[acyl-carrier protein] <=> trans-Hex-2-enoyl-[acp] + H2O (R04954, EC 4.2.1.59). Catalysed by 3-hydroxyacyl-[acyl-carrier-protein] dehydratase: D1817_01975; UDP-3-O-[3-hydroxymyristoyl] N-acetylglucosamine deacetylase / 3-hydroxyacyl-[acyl-carrier-protein] dehydratase: D1817_08835.
8. trans-Hex-2-enoyl-[acp] <=> Hexanoyl-[acp]. Hexanoyl-[acp] + NAD+ <=> trans-Hex-2-enoyl-[acp] + NADH + H+ (R04955, EC 1.3.1.9). Catalysed by enoyl-[acyl-carrier protein] reductase I: D1817_11820; enoyl-[acyl-carrier protein] reductase II: D1817_06320. Alternatively: Hexanoyl-[acp] + NADP+ <=> trans-Hex-2-enoyl-[acp] + NADPH + H+ (R04956, EC 1.3.1.10, 1.3.1.104). Catalysed by enoyl-[acyl-carrier protein] reductase I: D1817_11820; enoyl-[acyl-carrier protein] reductase III: D1817_01970.
9. Hexanoyl-[acp] + Malonyl-[acyl-carrier protein] => 3-Oxooctanoyl-[acp]. Hexanoyl-[acp] + Malonyl-[acyl-carrier protein] <=> 3-Oxooctanoyl-[acp] + CO2 + Acyl-carrier protein (R04957, EC 2.3.1.179). Catalysed by 3-oxoacyl-[acyl-carrier-protein] synthase II: D1817_01980, fabF.
10. 3-Oxooctanoyl-[acp] <=> (3R)-3-Hydroxyoctanoyl-[acyl-carrier protein]. (3R)-3-Hydroxyoctanoyl-[acyl-carrier protein] + NADP+ <=> 3-Oxooctanoyl-[acp] + NADPH + H+ (R04536, EC 1.1.1.100). Catalysed by 3-oxoacyl-[acyl-carrier protein] reductase: fabG, D1817_09300, D1817_09305, D1817_10200, D1817_12580.
11. (3R)-3-Hydroxyoctanoyl-[acyl-carrier protein] <=> trans-Oct-2-enoyl-[acp]. (3R)-3-Hydroxyoctanoyl-[acyl-carrier protein] <=> trans-Oct-2-enoyl-[acp] + H2O (R04537, EC 4.2.1.59). Catalysed by 3-hydroxyacyl-[acyl-carrier-protein] dehydratase: D1817_01975; UDP-3-O-[3-hydroxymyristoyl] N-acetylglucosamine deacetylase / 3-hydroxyacyl-[acyl-carrier-protein] dehydratase: D1817_08835.
12. trans-Oct-2-enoyl-[acp] <=> Octanoyl-[acp]. Octanoyl-[acp] + NAD+ <=> trans-Oct-2-enoyl-[acp] + NADH + H+ (R04958, EC 1.3.1.9). Catalysed by enoyl-[acyl-carrier protein] reductase I: D1817_11820; enoyl-[acyl-carrier protein] reductase II: D1817_06320. Alternatively: Octanoyl-[acp] + NADP+ <=> trans-Oct-2-enoyl-[acp] + NADPH + H+ (R04959, EC 1.3.1.10, 1.3.1.104). Catalysed by enoyl-[acyl-carrier protein] reductase I: D1817_11820; enoyl-[acyl-carrier protein] reductase III: D1817_01970.
13. Octanoyl-[acp] + Malonyl-[acyl-carrier protein] => 3-Oxodecanoyl-[acp]. Octanoyl-[acp] + Malonyl-[acyl-carrier protein] <=> 3-Oxodecanoyl-[acp] + CO2 + Acyl-carrier protein (R04960, EC 2.3.1.179). Catalysed by 3-oxoacyl-[acyl-carrier-protein] synthase II: D1817_01980, fabF.
14. 3-Oxodecanoyl-[acp] <=> (3R)-3-Hydroxydecanoyl-[acyl-carrier protein]. (3R)-3-Hydroxydecanoyl-[acyl-carrier protein] + NADP+ <=> 3-Oxodecanoyl-[acp] + NADPH (R04534, EC 1.1.1.100). Catalysed by 3-oxoacyl-[acyl-carrier protein] reductase: fabG, D1817_09300, D1817_09305, D1817_10200, D1817_12580.
15. (3R)-3-Hydroxydecanoyl-[acyl-carrier protein] <=> trans-Dec-2-enoyl-[acp]. (3R)-3-Hydroxydecanoyl-[acyl-carrier protein] <=> trans-Dec-2-enoyl-[acp] + H2O (R04535, EC 4.2.1.59). Catalysed by 3-hydroxyacyl-[acyl-carrier-protein] dehydratase: D1817_01975; UDP-3-O-[3-hydroxymyristoyl] N-acetylglucosamine deacetylase / 3-hydroxyacyl-[acyl-carrier-protein] dehydratase: D1817_08835.
16. trans-Dec-2-enoyl-[acp] <=> Decanoyl-[acp]. Decanoyl-[acp] + NAD+ <=> trans-Dec-2-enoyl-[acp] + NADH + H+ (R04961, EC 1.3.1.9). Catalysed by enoyl-[acyl-carrier protein] reductase I: D1817_11820; enoyl-[acyl-carrier protein] reductase II: D1817_06320. Alternatively: Decanoyl-[acp] + NADP+ <=> trans-Dec-2-enoyl-[acp] + NADPH + H+ (R04962, EC 1.3.1.10, 1.3.1.104). Catalysed by enoyl-[acyl-carrier protein] reductase I: D1817_11820; enoyl-[acyl-carrier protein] reductase III: D1817_01970.
17. Decanoyl-[acp] + Malonyl-[acyl-carrier protein] => 3-Oxododecanoyl-[acp]. Decanoyl-[acp] + Malonyl-[acyl-carrier protein] <=> 3-Oxododecanoyl-[acp] + CO2 + Acyl-carrier protein (R04963, EC 2.3.1.179). Catalysed by 3-oxoacyl-[acyl-carrier-protein] synthase II: D1817_01980, fabF.
18. 3-Oxododecanoyl-[acp] <=> (3R)-3-Hydroxydodecanoyl-[acyl-carrier protein]. (3R)-3-Hydroxydodecanoyl-[acyl-carrier protein] + NADP+ <=> 3-Oxododecanoyl-[acp] + NADPH + H+ (R04964, EC 1.1.1.100). Catalysed by 3-oxoacyl-[acyl-carrier protein] reductase: fabG, D1817_09300, D1817_09305, D1817_10200, D1817_12580.
19. (3R)-3-Hydroxydodecanoyl-[acyl-carrier protein] <=> trans-Dodec-2-enoyl-[acp]. (3R)-3-Hydroxydodecanoyl-[acyl-carrier protein] <=> trans-Dodec-2-enoyl-[acp] + H2O (R04965, EC 4.2.1.59). Catalysed by 3-hydroxyacyl-[acyl-carrier-protein] dehydratase: D1817_01975; UDP-3-O-[3-hydroxymyristoyl] N-acetylglucosamine deacetylase / 3-hydroxyacyl-[acyl-carrier-protein] dehydratase: D1817_08835.
20. trans-Dodec-2-enoyl-[acp] <=> Dodecanoyl-[acyl-carrier protein]. Dodecanoyl-[acyl-carrier protein] + NAD+ <=> trans-Dodec-2-enoyl-[acp] + NADH + H+ (R04724, EC 1.3.1.9). Catalysed by enoyl-[acyl-carrier protein] reductase I: D1817_11820; enoyl-[acyl-carrier protein] reductase II: D1817_06320. Alternatively: Dodecanoyl-[acyl-carrier protein] + NADP+ <=> trans-Dodec-2-enoyl-[acp] + NADPH + H+ (R04725, EC 1.3.1.10, 1.3.1.104). Catalysed by enoyl-[acyl-carrier protein] reductase I: D1817_11820; enoyl-[acyl-carrier protein] reductase III: D1817_01970.
21. Dodecanoyl-[acyl-carrier protein] + Malonyl-[acyl-carrier protein] => 3-Oxotetradecanoyl-[acp]. Dodecanoyl-[acyl-carrier protein] + Malonyl-[acyl-carrier protein] <=> 3-Oxotetradecanoyl-[acp] + CO2 + Acyl-carrier protein (R04726, EC 2.3.1.179). Catalysed by 3-oxoacyl-[acyl-carrier-protein] synthase II: D1817_01980, fabF.
22. 3-Oxotetradecanoyl-[acp] <=> (3R)-3-Hydroxytetradecanoyl-[acyl-carrier protein]. (3R)-3-Hydroxytetradecanoyl-[acyl-carrier protein] + NADP+ <=> 3-Oxotetradecanoyl-[acp] + NADPH + H+ (R04566, EC 1.1.1.100). Catalysed by 3-oxoacyl-[acyl-carrier protein] reductase: fabG, D1817_09300, D1817_09305, D1817_10200, D1817_12580.
23. (3R)-3-Hydroxytetradecanoyl-[acyl-carrier protein] <=> trans-Tetradec-2-enoyl-[acp]. (3R)-3-Hydroxytetradecanoyl-[acyl-carrier protein] <=> trans-Tetradec-2-enoyl-[acp] + H2O (R04568, EC 4.2.1.59). Catalysed by 3-hydroxyacyl-[acyl-carrier-protein] dehydratase: D1817_01975; UDP-3-O-[3-hydroxymyristoyl] N-acetylglucosamine deacetylase / 3-hydroxyacyl-[acyl-carrier-protein] dehydratase: D1817_08835.
24. trans-Tetradec-2-enoyl-[acp] <=> Tetradecanoyl-[acp]. Tetradecanoyl-[acp] + NAD+ <=> trans-Tetradec-2-enoyl-[acp] + NADH + H+ (R04966, EC 1.3.1.9). Catalysed by enoyl-[acyl-carrier protein] reductase I: D1817_11820; enoyl-[acyl-carrier protein] reductase II: D1817_06320. Alternatively: Tetradecanoyl-[acp] + NADP+ <=> trans-Tetradec-2-enoyl-[acp] + NADPH + H+ (R04967, EC 1.3.1.10, 1.3.1.104). Catalysed by enoyl-[acyl-carrier protein] reductase I: D1817_11820; enoyl-[acyl-carrier protein] reductase III: D1817_01970.
25. Tetradecanoyl-[acp] + Malonyl-[acyl-carrier protein] => 3-Oxohexadecanoyl-[acp]. Tetradecanoyl-[acp] + Malonyl-[acyl-carrier protein] <=> 3-Oxohexadecanoyl-[acp] + CO2 + Acyl-carrier protein (R04968, EC 2.3.1.179). Catalysed by 3-oxoacyl-[acyl-carrier-protein] synthase II: D1817_01980, fabF.
26. 3-Oxohexadecanoyl-[acp] <=> (3R)-3-Hydroxypalmitoyl-[acyl-carrier protein]. (3R)-3-Hydroxypalmitoyl-[acyl-carrier protein] + NADP+ <=> 3-Oxohexadecanoyl-[acp] + NADPH + H+ (R04543, EC 1.1.1.100). Catalysed by 3-oxoacyl-[acyl-carrier protein] reductase: fabG, D1817_09300, D1817_09305, D1817_10200, D1817_12580.
27. (3R)-3-Hydroxypalmitoyl-[acyl-carrier protein] <=> trans-Hexadec-2-enoyl-[acp]. (3R)-3-Hydroxypalmitoyl-[acyl-carrier protein] <=> trans-Hexadec-2-enoyl-[acp] + H2O (R04544, EC 4.2.1.59). Catalysed by 3-hydroxyacyl-[acyl-carrier-protein] dehydratase: D1817_01975; UDP-3-O-[3-hydroxymyristoyl] N-acetylglucosamine deacetylase / 3-hydroxyacyl-[acyl-carrier-protein] dehydratase: D1817_08835.
28. trans-Hexadec-2-enoyl-[acp] <=> Hexadecanoyl-[acp]. Hexadecanoyl-[acp] + NAD+ <=> trans-Hexadec-2-enoyl-[acp] + NADH + H+ (R04969, EC 1.3.1.9). Catalysed by enoyl-[acyl-carrier protein] reductase I: D1817_11820; enoyl-[acyl-carrier protein] reductase II: D1817_06320. Alternatively: Hexadecanoyl-[acp] + NADP+ <=> trans-Hexadec-2-enoyl-[acp] + NADPH + H+ (R04970, EC 1.3.1.10, 1.3.1.104). Catalysed by enoyl-[acyl-carrier protein] reductase I: D1817_11820; enoyl-[acyl-carrier protein] reductase III: D1817_01970.

[Fatty acid biosynthesis, initiation (module M00082, complete in this genome)]
1. Acetyl-CoA <=> Malonyl-CoA. ATP + Acetyl-CoA + HCO3- <=> ADP + Orthophosphate + Malonyl-CoA (R00742, EC 6.4.1.2). Catalysed by acetyl-CoA carboxylase, biotin carboxylase subunit: accC (D1817_01940); acetyl-CoA carboxylase carboxyl transferase subunit alpha: D1817_12090; acetyl-CoA carboxylase carboxyl transferase subunit beta: accD (D1817_13655); acetyl-CoA carboxylase biotin carboxyl carrier protein: accB (D1817_01935).
2. Malonyl-CoA => Malonyl-[acyl-carrier protein]. Malonyl-CoA + Acyl-carrier protein <=> CoA + Malonyl-[acyl-carrier protein] (R01626, EC 2.3.1.39). Catalysed by [acyl-carrier-protein] S-malonyltransferase: fabD (D1817_03630).
3. From the substrate of step 1: Acetyl-CoA => Acetyl-[acyl-carrier protein]. Reaction R01624. No gene is listed for this step.
4. Acetyl-[acyl-carrier protein] + Malonyl-[acyl-carrier protein] => Acetoacetyl-[acp]. Reaction R04355 (D1817_01980, fabF), as in step 1 of module M00083.
  Alternative to steps 3-4: Acetyl-CoA + Malonyl-[acyl-carrier protein] => Acetoacetyl-[acp]. Acetyl-CoA + Malonyl-[acyl-carrier protein] <=> Acetoacetyl-[acp] + CoA + CO2 (R10707, EC 2.3.1.180). Catalysed by 3-oxoacyl-[acyl-carrier-protein] synthase III: D1817_01930, D1817_04615, D1817_06110.

[Further reactions]
  Hexadecanoic acid => Palmitoyl-CoA. ATP + Hexadecanoic acid + CoA <=> AMP + Palmitoyl-CoA + Diphosphate (R01280, EC 6.2.1.3). Catalysed by long-chain-fatty-acid---CoA ligase: D1817_07035.
  Acyl-[acyl-carrier protein] + Malonyl-[acyl-carrier protein] => 3-Oxoacyl-[acyl-carrier protein]. Acyl-[acyl-carrier protein] + Malonyl-[acyl-carrier protein] <=> 3-Oxoacyl-[acyl-carrier protein] + CO2 + Acyl-carrier protein (R02768, EC 2.3.1.179). Catalysed by 3-oxoacyl-[acyl-carrier-protein] synthase II: D1817_01980, fabF.
  3-Oxoacyl-[acyl-carrier protein] <=> (3R)-3-Hydroxyacyl-[acyl-carrier protein]. (3R)-3-Hydroxyacyl-[acyl-carrier protein] + NADP+ <=> 3-Oxoacyl-[acyl-carrier protein] + NADPH + H+ (R02767, EC 1.1.1.100). Catalysed by 3-oxoacyl-[acyl-carrier protein] reductase: fabG, D1817_09300, D1817_09305, D1817_10200, D1817_12580.
  (3R)-3-Hydroxyacyl-[acyl-carrier protein] <=> trans-2,3-Dehydroacyl-[acyl-carrier protein]. (3R)-3-Hydroxyacyl-[acyl-carrier protein] <=> trans-2,3-Dehydroacyl-[acyl-carrier protein] + H2O (R10208, EC 4.2.1.59). Catalysed by 3-hydroxyacyl-[acyl-carrier-protein] dehydratase: D1817_01975; UDP-3-O-[3-hydroxymyristoyl] N-acetylglucosamine deacetylase / 3-hydroxyacyl-[acyl-carrier-protein] dehydratase: D1817_08835.
  trans-2,3-Dehydroacyl-[acyl-carrier protein] <=> Acyl-[acyl-carrier protein]. Acyl-[acyl-carrier protein] + NAD+ <=> trans-2,3-Dehydroacyl-[acyl-carrier protein] + NADH + H+ (R01403, EC 1.3.1.9). Catalysed by enoyl-[acyl-carrier protein] reductase I: D1817_11820; enoyl-[acyl-carrier protein] reductase II: D1817_06320.
  trans-2,3-Dehydroacyl-[acyl-carrier protein] <=> Acyl-[acyl-carrier protein]. Acyl-[acyl-carrier protein] + NADP+ <=> trans-2,3-Dehydroacyl-[acyl-carrier protein] + NADPH + H+ (R01404, EC 1.3.1.10, 1.3.1.104). Catalysed by enoyl-[acyl-carrier protein] reductase I: D1817_11820; enoyl-[acyl-carrier protein] reductase III: D1817_01970.
  Hexadecanoyl-[acp] + Malonyl-[acyl-carrier protein] => 3-Oxostearoyl-[acp]. Hexadecanoyl-[acp] + Malonyl-[acyl-carrier protein] <=> 3-Oxostearoyl-[acp] + Acyl-carrier protein + CO2 (R07762, EC 2.3.1.179). Catalysed by 3-oxoacyl-[acyl-carrier-protein] synthase II: D1817_01980, fabF.
  3-Oxostearoyl-[acp] <=> (3R)-3-Hydroxyoctadecanoyl-[acyl-carrier protein]. 3-Oxostearoyl-[acp] + NADPH + H+ <=> (3R)-3-Hydroxyoctadecanoyl-[acyl-carrier protein] + NADP+ (R07763, EC 1.1.1.100). Catalysed by 3-oxoacyl-[acyl-carrier protein] reductase: fabG, D1817_09300, D1817_09305, D1817_10200, D1817_12580.
  (3R)-3-Hydroxyoctadecanoyl-[acyl-carrier protein] <=> (2E)-Octadecenoyl-[acp]. (3R)-3-Hydroxyoctadecanoyl-[acyl-carrier protein] <=> (2E)-Octadecenoyl-[acp] + H2O (R07764, EC 2.3.1.-, 4.2.1.-). Catalysed by 3-hydroxyacyl-[acyl-carrier-protein] dehydratase: D1817_01975.
  (2E)-Octadecenoyl-[acp] <=> Octadecanoyl-[acyl-carrier protein]. (2E)-Octadecenoyl-[acp] + NADH + H+ <=> Octadecanoyl-[acyl-carrier protein] + NAD+ (R07765, EC 1.3.1.9). Catalysed by enoyl-[acyl-carrier protein] reductase I: D1817_11820; enoyl-[acyl-carrier protein] reductase II: D1817_06320.
  Long-chain fatty acid => Long-chain acyl-CoA. ATP + Long-chain fatty acid + CoA <=> AMP + Diphosphate + Long-chain acyl-CoA (R00390, EC 6.2.1.3). Catalysed by long-chain-fatty-acid---CoA ligase: D1817_07035.

[Other genes on the map]
  D1817_01985: acyl carrier protein [K02078]
  D1817_02185: acyl carrier protein [K02078]

[Modules complete in this genome]
  beta-Oxidation, acyl-CoA synthesis (M00086)
  Fatty acid biosynthesis, initiation (M00082)
  Fatty acid biosynthesis, elongation (M00083)
